Cell cycle organisation > organelle division > plastid division > peptidoglycan system > GlcNAc:UDP-N-acetylmuramic acid pentapeptide-PP-undecaprenol formation
Trochodendron aralioides, MapMan bin assignment (PLAZA 5.0)

Identifier: 13.6.1.8.3
Parent bin: Cell cycle organisation > organelle division > plastid division > peptidoglycan system
Child terms with annotated genes: Cell cycle organisation > organelle division > plastid division > peptidoglycan system > GlcNAc:UDP-N-acetylmuramic acid pentapeptide-PP-undecaprenol formation > enzyme MraY (1); Cell cycle organisation > organelle division > plastid division > peptidoglycan system > GlcNAc:UDP-N-acetylmuramic acid pentapeptide-PP-undecaprenol formation > enzyme MurG (3)

Cell cycle organisation > organelle division > plastid division > peptidoglycan system > GlcNAc:UDP-N-acetylmuramic acid pentapeptide-PP-undecaprenol formation > enzyme MraY (1):
- TAR627G0203

Cell cycle organisation > organelle division > plastid division > peptidoglycan system > GlcNAc:UDP-N-acetylmuramic acid pentapeptide-PP-undecaprenol formation > enzyme MurG (3):
- TAR371G0970
- TAR535G0005
- TAR629G3445
